A KEGG organism pathway
Organism: Drosophila pseudoobscura (Eukaryotes > Animals > Insects > Diptera)
Derived from the reference map by orthology, which does not show that the pathway is active here.

Reactions
1-Methylxanthine => 1-Methyluric acid. 1-Methylxanthine + H2O + Oxygen <=> 1-Methyluric acid + Hydrogen peroxide (R07942, EC 1.17.3.2). Catalysed by xanthine dehydrogenase/oxidase: 117183732, ry (4801405), 4803309, AOX2 (4803310), 5384075, AOX3 (5384076), 6898005, 6898345.
1,3,7-Trimethyluric acid => 3,6,8-Trimethylallantoin. 1,3,7-Trimethyluric acid + Oxygen + 2 H2O <=> 3,6,8-Trimethylallantoin + CO2 + Hydrogen peroxide (R07981, EC 1.7.3.3). Catalysed by urate oxidase: Uro (4817128).
1,7-Dimethylxanthine => 1,7-Dimethyluric acid. 1,7-Dimethylxanthine + Oxygen + H2O <=> 1,7-Dimethyluric acid + Hydrogen peroxide (R07977, EC 1.17.3.2). Catalysed by xanthine dehydrogenase/oxidase: 117183732, ry, 4803309, AOX2, 5384075, AOX3, 6898005, 6898345.
Theobromine => 3,7-Dimethyluric acid. Theobromine + H2O + Oxygen <=> 3,7-Dimethyluric acid + Hydrogen peroxide (R07978, EC 1.17.3.2). Catalysed by xanthine dehydrogenase/oxidase: 117183732, ry, 4803309, AOX2, 5384075, AOX3, 6898005, 6898345.
7-Methylxanthine => 7-Methyluric acid. 7-Methylxanthine + Oxygen + H2O <=> 7-Methyluric acid + Hydrogen peroxide (R07979, EC 1.17.3.2). Catalysed by xanthine dehydrogenase/oxidase: 117183732, ry, 4803309, AOX2, 5384075, AOX3, 6898005, 6898345.

The pathway described above: Caffeine metabolism - Drosophila pseudoobscura
KEGG pathway dpo00232
Class: Metabolism > Biosynthesis of other secondary metabolites
